NAD(+) biosynthesis in Haloferax volcanii DS2

Class: Cofactor biosynthesis. Proteins placed by automatic annotation (unreviewed entries).

Sub-pathway: NAD(+) from deamido-NAD(+) (ammonia route)
Step 1 of 1: NAD(+) synthase (EC 6.3.1.5). Genes: nadE (HVO_1878, D4GSY0)
  deamido-NAD(+) + NH4(+) + ATP = AMP + diphosphate + NAD(+) + H(+) [RHEA:21188]

Sub-pathway: NAD(+) from nicotinamide D-ribonucleotide
Step 1 of 1: nicotinamide-nucleotide adenylyltransferase (EC 2.7.7.1). Genes: nadM (HVO_0782, D4GTT7)
  beta-nicotinamide D-ribonucleotide + ATP + H(+) = diphosphate + NAD(+) [RHEA:21360]

Sub-pathway: quinolinate from L-kynurenine
Step 2 of 3: kynureninase (EC 3.7.1.3). Genes: kynU (HVO_2503, D4GTS2)
  3-hydroxy-L-kynurenine + H2O = 3-hydroxyanthranilate + L-alanine + H(+) [RHEA:25143]
  L-kynurenine + H2O = anthranilate + L-alanine + H(+) [RHEA:16813]

Sub-pathway: quinolinate from iminoaspartate
Step 1 of 1: quinolinate synthase (EC 2.5.1.72). Genes: nadA (HVO_2581, D4GU15)
  iminosuccinate + dihydroxyacetone phosphate = quinolinate + phosphate + 2 H2O + H(+) [RHEA:25888]

Sub-pathway: nicotinate D-ribonucleotide from quinolinate
Step 1 of 1: nicotinate-nucleotide diphosphorylase (carboxylating) (EC 2.4.2.19). Genes: nadC (HVO_2579, D4GU12)
  nicotinate beta-D-ribonucleotide + CO2 + diphosphate = quinolinate + 5-phospho-alpha-D-ribose 1-diphosphate + 2 H(+) [RHEA:12733]

Not placed at a step:
Other members. Genes: nadB (HVO_2580, D4GU13)
